A KEGG organism pathway
Organism: Virgibacillus salidurans (Prokaryotes > Bacteria > Bacilli > Virgibacillus)
Genes are placed on KEGG's reference pathway by orthology. The organism may not use every step.

[Reaction sequence 1]
1. UDP-glucose => UDP-glucuronate. UDP-glucose + H2O + 2 NAD+ <=> UDP-glucuronate + 2 NADH + 2 H+ (R00286, EC 1.1.1.22). Catalysed by UDPglucose 6-dehydrogenase: KFZ58_15760, KFZ58_16320.
2. UDP-glucuronate <=> UDP-D-galacturonate (R01385, EC 5.1.3.6). Catalysed by UDP-glucuronate 4-epimerase: KFZ58_15685.

[Further reactions]
- D-Glucuronolactone <=> D-Glucarate. D-Glucuronolactone + NAD+ + 2 H2O <=> D-Glucarate + NADH + H+ (R02957, EC 1.2.1.3). Catalysed by aldehyde dehydrogenase (NAD+): KFZ58_06045, KFZ58_10030, KFZ58_13080, KFZ58_13320.
- D-Glucarate <=> 5-Dehydro-4-deoxy-D-glucarate. D-Glucarate <=> 5-Dehydro-4-deoxy-D-glucarate + H2O (R02752, EC 4.2.1.40). Catalysed by glucarate dehydratase: gudD (KFZ58_15175).
- 5-Dehydro-4-deoxy-D-glucarate <=> 2,5-Dioxopentanoate. 5-Dehydro-4-deoxy-D-glucarate <=> 2,5-Dioxopentanoate + H2O + CO2 (R02279, EC 4.2.1.41). Catalysed by 5-dehydro-4-deoxyglucarate dehydratase: kdgD (KFZ58_15200).
- 2,5-Dioxopentanoate <=> 2-Oxoglutarate. 2,5-Dioxopentanoate + NADP+ + H2O <=> 2-Oxoglutarate + NADPH + H+ (R00264, EC 1.2.1.3). Catalysed by aldehyde dehydrogenase (NAD+): KFZ58_06045, KFZ58_10030, KFZ58_13080, KFZ58_13320.
- D-Glucarate <=> 2-Dehydro-3-deoxy-D-glucarate. D-Glucarate <=> 2-Dehydro-3-deoxy-D-glucarate + H2O (R08056, EC 4.2.1.40). Catalysed by glucarate dehydratase: gudD.

The pathway described above: Ascorbate and aldarate metabolism - Virgibacillus salidurans
KEGG pathway vik00053
Class: Metabolism > Carbohydrate metabolism

[Modules complete in this genome]
- UDP-GlcA/GalA biosynthesis, UDP-Glc => UDP-GlcA => UDP-GalA (M00999)
